Glycerophospholipid metabolism in Tetrasphaera japonica T1 X7
Subsystem of EMBL GEMs Tetrasphaera japonica T1 X7, a genome-scale metabolic model of Tetrasphaera japonica T1 X7. It holds 63 reactions and 18 genes.
The model file names no subsystems; reactions are grouped by the subsystem or pathway that their identifiers have in BiGG, VMH, KEGG or MetaCyc, so a group may be only a fragment of its pathway.

1. 2-acyl-glycerophospho-ethanolamine acyltransferase (n-C12:0)
   2-Acyl-sn-glycero-3-phosphoethanolamine (n-C12:0) + ATP + Dodecanoate (n-C12:0) -> AMP + Phosphatidylethanolamine (didodecanoyl, n-C12:0) + Diphosphate  (cytosol)
   Genes: WP_048551010.1

2. 2-acyl-glycerophospho-ethanolamine acyltransferase (n-C14:0)
   2-Acyl-sn-glycero-3-phosphoethanolamine (n-C14:0) + ATP + Tetradecanoate (n-C14:0) -> AMP + Phosphatidylethanolamine (ditetradecanoyl, n-C14:0) + Diphosphate  (cytosol)
   Genes: WP_048551010.1

3. 2-acyl-glycerophospho-glycerol acyltransferase (n-C12:0)
   2-Acyl-sn-glycero-3-phosphoglycerol (n-C12:0) + ATP + Dodecanoate (n-C12:0) -> AMP + Phosphatidylglycerol (didodecanoyl, n-C12:0) + Diphosphate  (cytosol)
   Genes: WP_048551010.1

4. 2-acyl-glycerophospho-glycerol acyltransferase (n-C14:0)
   2-Acyl-sn-glycero-3-phosphoglycerol (n-C14:0) + ATP + Tetradecanoate (n-C14:0) -> AMP + Phosphatidylglycerol (ditetradecanoyl, n-C14:0) + Diphosphate  (cytosol)
   Genes: WP_048551010.1

5. Acyl-(acyl carrier protein):phosphate acyltransferase (C14:1)
   H+ + Phosphate + Cis-tetradec-7-enoyl-[acyl-carrier protein] (n-C14:1) -> Acyl carrier protein + Tetradecanoyl-phosphate (n-C14:1)  (cytosol)

6. Acylphosphatase (C14:1)
   H2O + Tetradecanoyl-phosphate (n-C14:1) -> 2 H+ + Phosphate + Tetradecenoate (n-C14:1)  (cytosol)
   Genes: WP_083454968.1

7. 2-acyl-glycerophospho-ethanolamine acyltransferase (n-C14:1)
   2-Acyl-sn-glycero-3-phosphoethanolamine (n-C14:1) + ATP + Tetradecenoate (n-C14:1) -> AMP + Phosphatidylethanolamine (ditetradec-7-enoyl, n-C14:1) + Diphosphate  (cytosol)
   Genes: WP_048551010.1

8. 2-acyl-glycerophospho-glycerol acyltransferase (n-C14:1)
   2-Acyl-sn-glycero-3-phosphoglycerol (n-C14:1) + ATP + Tetradecenoate (n-C14:1) -> AMP + Phosphatidylglycerol (ditetradec-7-enoyl, n-C14:1) + Diphosphate  (cytosol)
   Genes: WP_048551010.1

9. Acyl-(acyl carrier protein):phosphate acyltransferase (C16:0)
   H+ + Palmitoyl-ACP (n-C16:0ACP) + Phosphate -> Acyl carrier protein + Hexadecanoyl-phosphate (n-C16:0)  (cytosol)

10. Acyl-phosphate:glycerol-3-phosphate acyltransferase (C16:0)
   Glycerol 3-phosphate + Hexadecanoyl-phosphate (n-C16:0) -> 1-hexadecanoyl-sn-glycerol 3-phosphate + H+ + Phosphate  (cytosol)
   Genes: WP_048555971.1

11. 1-hexadecanoyl-sn-glycerol 3-phosphate O-acyltransferase (n-C16:0), EC 2.3.1.51
   1-hexadecanoyl-sn-glycerol 3-phosphate + Palmitoyl-ACP (n-C16:0ACP) -> Acyl carrier protein + 1,2-dihexadecanoyl-sn-glycerol 3-phosphate  (cytosol)
   Genes: WP_048556318.1 or WP_083454728.1

12. CDP-diacylglycerol synthetase (n-C16:0), EC 2.7.7.41
   CTP + H+ + 1,2-dihexadecanoyl-sn-glycerol 3-phosphate -> CDP-1,2-dihexadecanoylglycerol + Diphosphate  (cytosol)
   Genes: WP_048552542.1

13. CDPPT160
   CDP-1,2-dihexadecanoylglycerol + Myo-Inositol -> CMP + H+ + Phosphatidyl 1D myo inositol  (cytosol)
   Genes: WP_048549867.1

14. Phosphatidylglycerol synthase (n-C16:0), EC 2.7.8.5
   CDP-1,2-dihexadecanoylglycerol + Glycerol 3-phosphate -> CMP + H+ + Phosphatidylglycerophosphate (dihexadecanoyl, n-C16:0)  (cytosol)
   Genes: WP_048551526.1 or WP_048553005.1

15. Phosphatidylglycerol phosphate phosphatase (n-C16:0), EC 3.1.3.27
   H2O + Phosphatidylglycerophosphate (dihexadecanoyl, n-C16:0) -> Phosphatidylglycerol (dihexadecanoyl, n-C16:0) + Phosphate  (cytosol)
   Genes: WP_083454608.1

16. Phosphatidylserine syntase (n-C16:0), EC 2.7.8.8
   CDP-1,2-dihexadecanoylglycerol + L-Serine -> CMP + H+ + Phosphatidylserine (dihexadecanoyl, n-C16:0)  (cytosol)

17. Phosphatidylserine decarboxylase (n-C16:0), EC 4.1.1.65
   H+ + Phosphatidylserine (dihexadecanoyl, n-C16:0) -> CO2 + Phosphatidylethanolamine (dihexadecanoyl, n-C16:0)  (cytosol)

18. Phosphatidate phosphatase (n-C16:0), EC 3.1.3.4
   H2O + 1,2-dihexadecanoyl-sn-glycerol 3-phosphate -> 1,2-Diacyl-sn-glycerol (dihexadecanoyl, n-C16:0) + Phosphate  (cytosol)
   Genes: WP_048554564.1 or WP_083454608.1

19. Diacylglycerol kinase (n-C16:0), EC 2.7.1.107
   1,2-Diacyl-sn-glycerol (dihexadecanoyl, n-C16:0) + ATP -> ADP + H+ + 1,2-dihexadecanoyl-sn-glycerol 3-phosphate  (cytosol)
   Genes: WP_083455017.1

20. Acylphosphatase (C16:0)
   H2O + Hexadecanoyl-phosphate (n-C16:0) -> 2 H+ + Hexadecanoate (n-C16:0) + Phosphate  (cytosol)
   Genes: WP_083454968.1

21. 2-acyl-glycerophospho-ethanolamine acyltransferase (n-C16:0), EC 2.3.1.40
   2-Acyl-sn-glycero-3-phosphoethanolamine (n-C16:0) + ATP + Hexadecanoate (n-C16:0) -> AMP + Phosphatidylethanolamine (dihexadecanoyl, n-C16:0) + Diphosphate  (cytosol)
   Genes: WP_048551010.1

22. 2-acyl-glycerophospho-glycerol acyltransferase (n-C16:0)
   2-Acyl-sn-glycero-3-phosphoglycerol (n-C16:0) + ATP + Hexadecanoate (n-C16:0) -> AMP + Phosphatidylglycerol (dihexadecanoyl, n-C16:0) + Diphosphate  (cytosol)
   Genes: WP_048551010.1

23. Acyl-(acyl carrier protein):phosphate acyltransferase (C16:1)
   H+ + Cis-hexadec-9-enoyl-[acyl-carrier protein] (n-C16:1) + Phosphate -> Acyl carrier protein + Hexadecanoyl-phosphate (n-C16:1)  (cytosol)

24. Acylphosphatase (C16:1)
   H2O + Hexadecanoyl-phosphate (n-C16:1) -> 2 H+ + Hexadecenoate (n-C16:1) + Phosphate  (cytosol)
   Genes: WP_083454968.1

25. 2-acyl-glycerophospho-ethanolamine acyltransferase (n-C16:1)
   2-Acyl-sn-glycero-3-phosphoethanolamine (n-C16:1) + ATP + Hexadecenoate (n-C16:1) -> AMP + Phosphatidylethanolamine (dihexadec-9enoyl, n-C16:1) + Diphosphate  (cytosol)
   Genes: WP_048551010.1

26. Acyl-(acyl carrier protein):phosphate acyltransferase (C18:0)
   H+ + Octadecanoyl-ACP (n-C18:0ACP) + Phosphate -> Acyl carrier protein + Octadecanoyl-phosphate (n-C18:0)  (cytosol)

27. Acyl-phosphate:glycerol-3-phosphate acyltransferase (C18:0)
   Glycerol 3-phosphate + Octadecanoyl-phosphate (n-C18:0) -> 1-octadecanoyl-sn-glycerol 3-phosphate + H+ + Phosphate  (cytosol)
   Genes: WP_048555971.1

28. 1-octadecanoyl-sn-glycerol 3-phosphate O-acyltransferase (n-C18:0), EC 2.3.1.51
   1-octadecanoyl-sn-glycerol 3-phosphate + Octadecanoyl-ACP (n-C18:0ACP) -> Acyl carrier protein + 1,2-dioctadecanoyl-sn-glycerol 3-phosphate  (cytosol)
   Genes: WP_048556318.1

29. CDP-diacylglycerol synthetase (n-C18:0), EC 2.7.7.41
   CTP + H+ + 1,2-dioctadecanoyl-sn-glycerol 3-phosphate -> CDP-1,2-dioctadecanoylglycerol + Diphosphate  (cytosol)

30. Phosphatidylserine syntase (n-C18:0), EC 2.7.8.8
   CDP-1,2-dioctadecanoylglycerol + L-Serine -> CMP + H+ + Phosphatidylserine (dioctadecanoyl, n-C18:0)  (cytosol)

31. Phosphatidylserine decarboxylase (n-C18:0), EC 4.1.1.65
   H+ + Phosphatidylserine (dioctadecanoyl, n-C18:0) -> CO2 + Phosphatidylethanolamine (dioctadecanoyl, n-C18:0)  (cytosol)

32. Acyl-(acyl carrier protein):phosphate acyltransferase (C18:1)
   H+ + Cis-octadec-11-enoyl-[acyl-carrier protein] (n-C18:1) + Phosphate -> Acyl carrier protein + Octadecanoyl-phosphate (n-C18:1)  (cytosol)

33. Acyl-phosphate:glycerol-3-phosphate acyltransferase (C18:1)
   Glycerol 3-phosphate + Octadecanoyl-phosphate (n-C18:1) -> 1-octadec-11-enoyl-sn-glycerol 3-phosphate + H+ + Phosphate  (cytosol)
   Genes: WP_048555971.1

34. 1-octadec-7-enoyl-sn-glycerol 3-phosphate O-acyltransferase (n-C18:1), EC 2.3.1.51
   1-octadec-11-enoyl-sn-glycerol 3-phosphate + Cis-octadec-11-enoyl-[acyl-carrier protein] (n-C18:1) -> Acyl carrier protein + 1,2-dioctadec-11-enoyl-sn-glycerol 3-phosphate  (cytosol)
   Genes: WP_048556318.1

35. Acylphosphatase (C18:1)
   H2O + Octadecanoyl-phosphate (n-C18:1) -> 2 H+ + Octadecenoate (n-C18:1) + Phosphate  (cytosol)
   Genes: WP_083454968.1

36. 2-acyl-glycerophospho-ethanolamine acyltransferase (n-C18:1)
   2-Acyl-sn-glycero-3-phosphoethanolamine (n-C18:1) + ATP + Octadecenoate (n-C18:1) -> AMP + Phosphatidylethanolamine (dioctadec-11-enoyl, n-C18:1) + Diphosphate  (cytosol)
   Genes: WP_048551010.1

37. 2-acyl-glycerophospho-glycerol acyltransferase (n-C18:1)
   2-Acyl-sn-glycero-3-phosphoglycerol (n-C18:1) + ATP + Octadecenoate (n-C18:1) -> AMP + Phosphatidylglycerol (dioctadec-11-enoyl, n-C18:1) + Diphosphate  (cytosol)
   Genes: WP_048551010.1

38. Aldose reductase (acetol)
   Acetol + H+ + NADH -> (R)-Propane-1,2-diol + NAD+  (cytosol)

39. Lysophospholipase L2 (2-acylglycerophosphoethanolamine, n-C16:0), EC 3.1.1.5
   2-Acyl-sn-glycero-3-phosphoethanolamine (n-C16:0) + H2O -> Sn-Glycero-3-phosphoethanolamine + H+ + Hexadecanoate (n-C16:0)  (cytosol)
   Genes: WP_048553668.1

40. Glycerophosphodiester phosphodiesterase (Glycerophosphoethanolamine), EC 3.1.4.46
   Sn-Glycero-3-phosphoethanolamine + H2O -> Ethanolamine + Glycerol 3-phosphate + H+  (cytosol)
   Genes: WP_048552794.1 or WP_048556696.1

41. Glycerol-3-phosphate dehydrogenase (NAD), EC 1.1.1.94
   Glycerol 3-phosphate + NAD+ <-> Dihydroxyacetone phosphate + H+ + NADH  (cytosol)
   Genes: WP_048551337.1 or WP_048552588.1 or WP_048556118.1

42. Lysophospholipase L2 (2-acylglycerophosphoethanolamine, n-C18:0), EC 3.1.1.5
   2-Acyl-sn-glycero-3-phosphoethanolamine (n-C18:0) + H2O -> Sn-Glycero-3-phosphoethanolamine + H+ + Octadecanoate (n-C18:0)  (cytosol)
   Genes: WP_048553668.1

43. 2-acyl-glycerophospho-ethanolamine acyltransferase (n-C18:0), EC 2.3.1.40
   2-Acyl-sn-glycero-3-phosphoethanolamine (n-C18:0) + ATP + Octadecanoate (n-C18:0) -> AMP + Phosphatidylethanolamine (dioctadecanoyl, n-C18:0) + Diphosphate  (cytosol)
   Genes: WP_048551010.1

44. 2-acyl-glycerophospho-glycerol acyltransferase (n-C18:0)
   2-Acyl-sn-glycero-3-phosphoglycerol (n-C18:0) + ATP + Octadecanoate (n-C18:0) -> AMP + Phosphatidylglycerol (dioctadecanoyl, n-C18:0) + Diphosphate  (cytosol)
   Genes: WP_048551010.1

45. Lysophospholipase L2 (2-acylglycerophosphoglycerol, n-C16:0)
   2-Acyl-sn-glycero-3-phosphoglycerol (n-C16:0) + H2O -> Glycerophosphoglycerol + H+ + Hexadecanoate (n-C16:0)  (cytosol)

46. Glycerophosphodiester phosphodiesterase (Glycerophosphoglycerol), EC 3.1.4.46
   Glycerophosphoglycerol + H2O -> Glycerol + Glycerol 3-phosphate + H+  (cytosol)

47. Phosphatidate phosphatase (periplasmic, n-C16:0), EC 3.1.3.4
   H2O + 1,2-dihexadecanoyl-sn-glycerol 3-phosphate -> 1,2-Diacyl-sn-glycerol (dihexadecanoyl, n-C16:0) + Phosphate  (periplasm)
   Genes: WP_083454608.1

48. Phosphatidylglycerol phosphate phosphatase (periplasm, n-C16:0), EC 3.1.3.27
   H2O + Phosphatidylglycerophosphate (dihexadecanoyl, n-C16:0) -> Phosphatidylglycerol (dihexadecanoyl, n-C16:0) + Phosphate  (periplasm)
   Genes: WP_083454608.1

49. Phospholipase A1 (phosphatidylglycerol, n-C16:0) (periplasm)
   H2O + Phosphatidylglycerol (dihexadecanoyl, n-C16:0) -> 2-Acyl-sn-glycero-3-phosphoglycerol (n-C16:0) + H+ + Hexadecanoate (n-C16:0)  (periplasm)

50. Phospholipase A1 (phosphatidylethanolamine, n-C12:0) (periplasm)
   H2O + Phosphatidylethanolamine (didodecanoyl, n-C12:0) -> 2-Acyl-sn-glycero-3-phosphoethanolamine (n-C12:0) + Dodecanoate (n-C12:0) + H+  (periplasm)

51. Phospholipase A1 (phosphatidylethanolamine, n-C14:0) (periplasm)
   H2O + Phosphatidylethanolamine (ditetradecanoyl, n-C14:0) -> 2-Acyl-sn-glycero-3-phosphoethanolamine (n-C14:0) + H+ + Tetradecanoate (n-C14:0)  (periplasm)

52. Phospholipase A1 (phosphatidylethanolamine, n-C14:1) (periplasm)
   H2O + Phosphatidylethanolamine (ditetradec-7-enoyl, n-C14:1) -> 2-Acyl-sn-glycero-3-phosphoethanolamine (n-C14:1) + H+ + Tetradecenoate (n-C14:1)  (periplasm)

53. Phospholipase A1 (phosphatidylethanolamine, n-C16:0) (periplasm), EC 3.1.1.32
   H2O + Phosphatidylethanolamine (dihexadecanoyl, n-C16:0) -> 2-Acyl-sn-glycero-3-phosphoethanolamine (n-C16:0) + H+ + Hexadecanoate (n-C16:0)  (periplasm)

54. Phospholipase A1 (phosphatidylethanolamine, n-C16:1) (periplasm)
   H2O + Phosphatidylethanolamine (dihexadec-9enoyl, n-C16:1) -> 2-Acyl-sn-glycero-3-phosphoethanolamine (n-C16:1) + H+ + Hexadecenoate (n-C16:1)  (periplasm)

55. Phospholipase A1 (phosphatidylethanolamine, n-C18:0) (periplasm), EC 3.1.1.32
   H2O + Phosphatidylethanolamine (dioctadecanoyl, n-C18:0) -> 2-Acyl-sn-glycero-3-phosphoethanolamine (n-C18:0) + H+ + Octadecanoate (n-C18:0)  (periplasm)

56. Phospholipase A1 (phosphatidylethanolamine, n-C18:1) (periplasm)
   H2O + Phosphatidylethanolamine (dioctadec-11-enoyl, n-C18:1) -> 2-Acyl-sn-glycero-3-phosphoethanolamine (n-C18:1) + H+ + Octadecenoate (n-C18:1)  (periplasm)

57. Phospholipase A1 (phosphatidylglycerol, n-C12:0) (periplasm)
   H2O + Phosphatidylglycerol (didodecanoyl, n-C12:0) -> 2-Acyl-sn-glycero-3-phosphoglycerol (n-C12:0) + Dodecanoate (n-C12:0) + H+  (periplasm)

58. Phospholipase A1 (phosphatidylglycerol, n-C14:0) (periplasm)
   H2O + Phosphatidylglycerol (ditetradecanoyl, n-C14:0) -> 2-Acyl-sn-glycero-3-phosphoglycerol (n-C14:0) + H+ + Tetradecanoate (n-C14:0)  (periplasm)

59. Phospholipase A1 (phosphatidylglycerol, n-C14:1) (periplasm)
   H2O + Phosphatidylglycerol (ditetradec-7-enoyl, n-C14:1) -> 2-Acyl-sn-glycero-3-phosphoglycerol (n-C14:1) + H+ + Tetradecenoate (n-C14:1)  (periplasm)

60. Phospholipase A1 (phosphatidylglycerol, n-C18:0) (periplasm)
   H2O + Phosphatidylglycerol (dioctadecanoyl, n-C18:0) -> 2-Acyl-sn-glycero-3-phosphoglycerol (n-C18:0) + H+ + Octadecanoate (n-C18:0)  (periplasm)

61. Phospholipase A1 (phosphatidylglycerol, n-C18:1) (periplasm)
   H2O + Phosphatidylglycerol (dioctadec-11-enoyl, n-C18:1) -> 2-Acyl-sn-glycero-3-phosphoglycerol (n-C18:1) + H+ + Octadecenoate (n-C18:1)  (periplasm)

62. Phospholipase A2 (phosphatidate, n-C18:1) (periplasm)
   H2O + 1,2-dioctadec-11-enoyl-sn-glycerol 3-phosphate -> 1-octadec-11-enoyl-sn-glycerol 3-phosphate + H+ + Octadecenoate (n-C18:1)  (periplasm)

63. Lysophospholipase L1 (2-acylglycerophosphotidate, n-C18:1) (periplasm)
   1-octadec-11-enoyl-sn-glycerol 3-phosphate + H2O -> Glycerol 3-phosphate + H+ + Octadecenoate (n-C18:1)  (periplasm)